Organism: Amborella trichopoda
Source: MapMan bin assignment (PLAZA 5.0)

Genes assigned to this bin (2):
- ATR0205G005
- ATR0661G369

MapMan bin: Cell wall organisation > hemicellulose > xyloglucan > modification and degradation > 1,2-alpha-fucosidase
Identifier: 21.2.1.2.3
Parent bin: Cell wall organisation > hemicellulose > xyloglucan > modification and degradation
